# Multi-process regulation > circadian clock system > morning element regulation > repression factor (CHE)

Organism: Zea mays
Source: MapMan bin assignment (PLAZA 5.0)

Genes assigned to this bin (4):
LOC100278144, LOC100284201, LOC103627461, LOC103641861

Identifier: 27.1.5.3
Parent bin: Multi-process regulation > circadian clock system > morning element regulation
